AMP biosynthesis via de novo pathway in Actinomadura rubrisoli

Class: Purine metabolism. Proteins placed by automatic annotation (unreviewed entries).

Sub-pathway: AMP from IMP
Step 1 of 2: adenylosuccinate synthase (EC 6.3.4.4). Genes: purA (E1298_13615, A0A4R5BWC7)
  IMP + L-aspartate + GTP = N(6)-(1,2-dicarboxyethyl)-AMP + GDP + phosphate + 2 H(+) [RHEA:15753]
Step 2 of 2: adenylosuccinate lyase (EC 4.3.2.2). Genes: E1298_13595 (A0A4R5BV25)
  N(6)-(1,2-dicarboxyethyl)-AMP = fumarate + AMP [RHEA:16853]
  (2S)-2-[5-amino-1-(5-phospho-beta-D-ribosyl)imidazole-4-carboxamido]succinate = 5-amino-1-(5-phospho-beta-D-ribosyl)imidazole-4-carboxamide + fumarate [RHEA:23920]
